Proline degradation in Neorhizobium galegae bv. orientalis HAMBI 540

Genome GCF_000731315.1 (Alphaproteobacteria); 2 of 2 orthologous groups present.

- AdhE, Succinate-semialdehyde dehydrogenase (COG1012; EC 1.2.1.16): RG540_RS01280 (WP_038583817.1, 498 aa), RG540_RS03470 (WP_038584590.1, 487 aa), RG540_RS09570 (WP_038587150.1, 484 aa), RG540_RS10975 (WP_038587684.1, 461 aa), RG540_RS11570 (WP_038587952.1, 477 aa), RG540_RS13320 (WP_051909393.1, 512 aa), RG540_RS14135 (WP_038589040.1, 475 aa), RG540_RS16205 (WP_038589985.1, 478 aa), RG540_RS19535 (WP_038591362.1, 513 aa), RG540_RS22900 (WP_041366222.1, 481 aa), RG540_RS23415 (WP_046599405.1, 487 aa), RG540_RS26695 (WP_041365008.1, 487 aa), RG540_RS26705 (WP_041365012.1, 485 aa), RG540_RS28765 (WP_041365620.1, 499 aa), RG540_RS29595 (WP_041365864.1, 498 aa), RG540_RS29700 (WP_041365903.1, 506 aa), RG540_RS32600 (WP_155414866.1, 258 aa), RG540_RS33470 (WP_197560179.1, 1027 aa)
  (1) succinate semialdehyde + NADP(+) + H2O = succinate + NADPH + 2 H(+). (2) succinate semialdehyde + NAD(+) + H2O = succinate + NADH + 2 H(+)
- PutA, Proline dehydrogenase (COG0506; EC 1.5.5.2): RG540_RS12740 (WP_038593698.1, 1040 aa)
  L-proline + a quinone = (S)-1-pyrroline-5-carboxylate + a quinol + H(+)
